Pathway: Fructose and mannose metabolism - Legionella micdadei
KEGG pathway tmc00051
Organism: Legionella micdadei (Prokaryotes > Bacteria > other Gammaproteobacteria > Legionella)
Derived from the reference map by orthology, which does not show that the pathway is active here.
Class: Metabolism > Carbohydrate metabolism

GDP-Man biosynthesis, Fru-6P => GDP-Man (module M01000, complete in this genome):
Step 1: D-Fructose 6-phosphate <=> D-Mannose 6-phosphate. D-Mannose 6-phosphate <=> D-Fructose 6-phosphate (R00772, EC 5.3.1.8). Catalysed by mannose-1-phosphate guanylyltransferase / mannose-6-phosphate isomerase: xanB (LMI_2138), manC (LMI_3128).
Step 2: D-Mannose 6-phosphate <=> D-Mannose 1-phosphate (R01818, EC 5.4.2.8). Catalysed by phosphomannomutase / phosphoglucomutase: algC (LMI_0645).
Step 3: D-Mannose 1-phosphate => GDP-mannose. GTP + D-Mannose 1-phosphate <=> Diphosphate + GDP-mannose (R00885, EC 2.7.7.13). Catalysed by mannose-1-phosphate guanylyltransferase / mannose-6-phosphate isomerase: xanB, manC.

GDP-L-Fuc biosynthesis, GDP-Man => GDP-L-Fuc (module M01016, complete in this genome):
Step 1: GDP-mannose => GDP-4-dehydro-6-deoxy-D-mannose. GDP-mannose <=> GDP-4-dehydro-6-deoxy-D-mannose + H2O (R00888, EC 4.2.1.47). Catalysed by GDPmannose 4,6-dehydratase: gca (LMI_3103), gmd (LMI_3129).
Step 2: GDP-4-dehydro-6-deoxy-D-mannose => GDP-L-fucose. GDP-L-fucose + NADP+ <=> GDP-4-dehydro-6-deoxy-D-mannose + NADPH + H+ (R05692, EC 1.1.1.271). Catalysed by GDP-L-fucose synthase: GER (LMI_3130).

Further reactions:
  D-Fructose 6-phosphate => D-Fructose 1,6-bisphosphate. ATP + D-Fructose 6-phosphate <=> ADP + D-Fructose 1,6-bisphosphate (R00756, EC 2.7.1.11). Catalysed by ATP-dependent phosphofructokinase / diphosphate-dependent phosphofructokinase: LMI_2413.
  D-Fructose 6-phosphate <=> D-Fructose 1,6-bisphosphate. Diphosphate + D-Fructose 6-phosphate <=> Orthophosphate + D-Fructose 1,6-bisphosphate (R00764, EC 2.7.1.90). Catalysed by ATP-dependent phosphofructokinase / diphosphate-dependent phosphofructokinase: LMI_2413.
  D-Fructose 1,6-bisphosphate <=> D-Glyceraldehyde 3-phosphate. D-Fructose 1,6-bisphosphate <=> Glycerone phosphate + D-Glyceraldehyde 3-phosphate (R01068, EC 4.1.2.13). Catalysed by fructose-bisphosphate aldolase, class I: aldob (LMI_0813).
  D-Glyceraldehyde 3-phosphate <=> Glycerone phosphate (R01015, EC 5.3.1.1). Catalysed by triosephosphate isomerase (TIM): tpi (LMI_0231).
  D-Fructose 1-phosphate <=> Glycerone phosphate + D-Glyceraldehyde (R02568, EC 4.1.2.13). Catalysed by fructose-bisphosphate aldolase, class I: aldob.
  D-Allose 6-phosphate <=> D-Allulose 6-phosphate (R09030, EC 5.3.1.6). Catalysed by ribose 5-phosphate isomerase B: LMI_0870.

Modules complete in this genome:
  GDP-L-Fuc biosynthesis, GDP-Man => GDP-L-Fuc (M01016)
  GDP-Man biosynthesis, Fru-6P => GDP-Man (M01000)
